Organism: Homo sapiens
Evidence: text mining, prediction, high-throughput screens or automatic expansion of pathway diagrams; not curated as such by hand

Text-mined or predicted regulation:
Transcription factors without a cited paper, each regulates transcription of [this gene product]: CEBPA, FOXA1, HNF4A, MITF, TFAP2C [PAZAR, DoRothEA confidence D]; GLYR1 [ReMap, DoRothEA confidence D]; MYC [RegNetwork, TRED, DoRothEA confidence D]; NFIC [ARACNe-GTEx, RegNetwork, TRED, DoRothEA confidence D]
Phosphorylation at Tyr316 by ABL1 [Sparser; PMID 28087699]
Phosphorylation at Ser645 by PRKCZ [PhosphoNetworks]

Target: DDB1
Identifier: Q16531
Protein name: DNA damage-binding protein 1